Peptidoglycan biosynthesis in Sphingomonas panacis

Class: Cell wall biogenesis. Proteins placed by automatic annotation (unreviewed entries).

Member: D-alanine--D-alanine ligase (EC 6.3.2.4). Genes: ddl (AWL63_11870, A0A1B3ZAW0)
  2 D-alanine + ATP = D-alanyl-D-alanine + ADP + phosphate + H(+) [RHEA:11224]
Member: UDP-N-acetylmuramate dehydrogenase (EC 1.3.1.98). Genes: murB (AWL63_11865, A0A1B3ZAW3)
  UDP-N-acetyl-alpha-D-muramate + NADP(+) = UDP-N-acetyl-3-O-(1-carboxyvinyl)-alpha-D-glucosamine + NADPH + H(+) [RHEA:12248]
Member: glutamate racemase (EC 5.1.1.3). Genes: murI (AWL63_01285, A0A1B3Z5V8)
  L-glutamate = D-glutamate [RHEA:12813]
Member: UDP-N-acetylmuramoyl-L-alanine--D-glutamate ligase (EC 6.3.2.9). Genes: murD (AWL63_11845, A0A1B3ZAV9)
  UDP-N-acetyl-alpha-D-muramoyl-L-alanine + D-glutamate + ATP = UDP-N-acetyl-alpha-D-muramoyl-L-alanyl-D-glutamate + ADP + phosphate + H(+) [RHEA:16429]
Member: UDP-N-acetylglucosamine 1-carboxyvinyltransferase (EC 2.5.1.7). Genes: murA (AWL63_06690, A0A1B3Z8F2)
  phosphoenolpyruvate + UDP-N-acetyl-alpha-D-glucosamine = UDP-N-acetyl-3-O-(1-carboxyvinyl)-alpha-D-glucosamine + phosphate [RHEA:18681]
Member: UDP-N-acetylmuramate--L-alanine ligase (EC 6.3.2.8). Genes: murC (AWL63_11860, A0A1B3ZAW4)
  UDP-N-acetyl-alpha-D-muramate + L-alanine + ATP = UDP-N-acetyl-alpha-D-muramoyl-L-alanine + ADP + phosphate + H(+) [RHEA:23372]
Member: UDP-N-acetylmuramoyl-L-alanyl-D-glutamate--2,6-diaminopimelate ligase (EC 6.3.2.13). Genes: murE (AWL63_11830, A0A1B3ZAV8)
  UDP-N-acetyl-alpha-D-muramoyl-L-alanyl-D-glutamate + meso-2,6-diaminopimelate + ATP = UDP-N-acetyl-alpha-D-muramoyl-L-alanyl-gamma-D-glutamyl-meso-2,6-diaminopimelate + ADP + phosphate + H(+) [RHEA:23676]
Member: peptidoglycan glycosyltransferase (EC 2.4.99.28). Genes: AWL63_03930 (A0A1B3Z752), AWL63_11220 (A0A1B3ZAJ7), mrdB (AWL63_15320, A0A1B3ZCH3), AWL63_04850 (A0A1B3ZGH8), AWL63_05070 (A0A1B3ZGJ0), mtgA (AWL63_17670, A0A1B3ZHK8)
  [GlcNAc-(1->4)-Mur2Ac(oyl-L-Ala-gamma-D-Glu-L-Lys-D-Ala-D-Ala)](n)-di-trans,octa-cis-undecaprenyl diphosphate + beta-D-GlcNAc-(1->4)-Mur2Ac(oyl-L-Ala-gamma-D-Glu-L-Lys-D-Ala-D-Ala)-di-trans,octa-cis-undecaprenyl diphosphate = [GlcNAc-(1->4)-Mur2Ac(oyl-L-Ala-gamma-D-Glu-L-Lys-D-Ala-D-Ala)](n+1)-di-trans,octa-cis-undecaprenyl diphosphate + di-trans,octa-cis-undecaprenyl diphosphate + H(+) [RHEA:23708]
Member: UDP-N-acetylmuramoyl-tripeptide--D-alanyl-D-alanine ligase (EC 6.3.2.10). Genes: murF (AWL63_11835, A0A1B3ZAW5)
  D-alanyl-D-alanine + UDP-N-acetyl-alpha-D-muramoyl-L-alanyl-gamma-D-glutamyl-meso-2,6-diaminopimelate + ATP = UDP-N-acetyl-alpha-D-muramoyl-L-alanyl-gamma-D-glutamyl-meso-2,6-diaminopimeloyl-D-alanyl-D-alanine + ADP + phosphate + H(+) [RHEA:28374]
Member: phospho-N-acetylmuramoyl-pentapeptide-transferase (EC 2.7.8.13). Genes: mraY (AWL63_11840, A0A1B3ZAU6)
  UDP-N-acetyl-alpha-D-muramoyl-L-alanyl-gamma-D-glutamyl-meso-2,6-diaminopimeloyl-D-alanyl-D-alanine + di-trans,octa-cis-undecaprenyl phosphate = di-trans,octa-cis-undecaprenyl diphospho-N-acetyl-alpha-D-muramoyl-L-alanyl-D-glutamyl-meso-2,6-diaminopimeloyl-D-alanyl-D-alanine + UMP [RHEA:28386]
Member: undecaprenyldiphospho-muramoylpentapeptide beta-N-acetylglucosaminyltransferase (EC 2.4.1.227). Genes: murG (AWL63_11855, A0A1B3ZH70)
  di-trans,octa-cis-undecaprenyl diphospho-N-acetyl-alpha-D-muramoyl-L-alanyl-D-glutamyl-meso-2,6-diaminopimeloyl-D-alanyl-D-alanine + UDP-N-acetyl-alpha-D-glucosamine = di-trans,octa-cis-undecaprenyl diphospho-[N-acetyl-alpha-D-glucosaminyl-(1->4)]-N-acetyl-alpha-D-muramoyl-L-alanyl-D-glutamyl-meso-2,6-diaminopimeloyl-D-alanyl-D-alanine + UDP + H(+) [RHEA:31227]
Other members. Genes: AWL63_03410 (A0A1B3Z6V7), murJ (AWL63_12625, A0A1B3ZB77), AWL63_15135 (A0A1B3ZCD9), AWL63_17830 (A0A1B3ZDK5), AWL63_17825 (A0A1B3ZDM1), AWL63_21750 (A0A1B3ZFI6)
